A KEGG organism pathway
Organism: Nocardioides dokdonensis (Prokaryotes > Bacteria > Actinomycetota > Nocardioides)
Genes are placed on KEGG's reference pathway by orthology. The organism may not use every step.

[Genes]
* cypB (I601_1292): Peptidyl-prolyl cis-trans isomerase B [K03767; EC 5.2.1.8]

The pathway described above: Viral life cycle - HIV-1 - Nocardioides dokdonensis
KEGG pathway ndk03250
Class: Genetic Information Processing > Information processing in viruses
